Cysteine biosynthesis in Calothrix PCC 7507

Genome GCF_000316575.1 (Cyanobacteriota); 6 of 8 orthologous groups present.

- MET3, Sulfate adenylyltransferase small subunit (COG2046; EC 2.7.7.4): CAL7507_RS13630 (WP_015129054.1, 392 aa)
- CysC, Adenylylsulfate kinase (COG0529; EC 2.7.1.25): CAL7507_RS24635 (WP_015131201.1, 195 aa)
- CysH, Phosphoadenylyl sulfate (PAPS) reductase (COG0175; EC 1.8.4.8): CAL7507_RS01565 (WP_015126659.1, 241 aa), CAL7507_RS15050 (WP_015129332.1, 266 aa), CAL7507_RS21965 (WP_015130700.1, 539 aa)
- CysI, Sulfite reductase beta subunit (hemoprotein) (COG0155; EC 1.8.1.2): CAL7507_RS03085 (WP_083862866.1, 498 aa), CAL7507_RS09685 (WP_015128282.1, 638 aa), CAL7507_RS10110 (WP_015128366.1, 538 aa)
- CysE, Serine acetyltransferase (COG1045; EC 2.3.1.30): CAL7507_RS00285 (WP_015126400.1, 249 aa), CAL7507_RS06595 (WP_042341910.1, 241 aa), CAL7507_RS10800 (WP_015128510.1, 230 aa), CAL7507_RS15680 (WP_015129454.1, 254 aa), CAL7507_RS25885 (WP_015131446.1, 212 aa)
- CysK, Cysteine synthase (COG0031; EC 2.5.1.47): CAL7507_RS00750 (WP_015126496.1, 319 aa), CAL7507_RS06585 (WP_015127667.1, 320 aa), CAL7507_RS11290 (WP_015128606.1, 324 aa), CAL7507_RS18180 (WP_015129950.1, 320 aa), CAL7507_RS29400 (WP_015132132.1, 461 aa)
Not found in this genome: CysN (COG2895), CysJ (COG0369)
